# Vancomycin resistance - Lentisphaera profundi
KEGG pathway lpro01502
Organism: Lentisphaera profundi (Prokaryotes > Bacteria > Lentisphaerota > Lentisphaera)
Genes are placed on KEGG's reference pathway by orthology. The organism may not use every step.
Only part of this genome's gene assignments is listed here.
Class: Human Diseases > Drug resistance: antimicrobial

## Genes
* mraY (PQO03_08075): phospho-N-acetylmuramoyl-pentapeptide-transferase [K01000; EC 2.7.8.13]
* alr (PQO03_07255): alanine racemase [K01775; EC 5.1.1.1]
* PQO03_08080: UDP-N-acetylmuramoyl-tripeptide--D-alanyl-D-alanine ligase [K01929; EC 6.3.2.10]
* PQO03_07160: UDP-N-acetylglucosamine--N-acetylmuramyl-(pentapeptide) pyrophosphoryl-undecaprenol N-acetylglucosamine transferase [K02563; EC 2.4.1.227]
